A KEGG organism pathway
Organism: Chitinophaga pollutisoli (Prokaryotes > Bacteria > Bacteroidota > Chitinophaga)
Derived from the reference map by orthology, which does not show that the pathway is active here.
Only part of this genome's gene assignments is listed here.

Interactions and regulation (reference wiring, genes placed by orthology):
  lpxA activates KDO2-lipid A.

Genes:
  lpxA (WJU16_16005): UDP-N-acetylglucosamine acyltransferase [K00677; EC 2.3.1.129]
  WJU16_10885: TolC family protein [K12340]
  WJU16_13165: TolC family protein [K12340]
  WJU16_16205: TolC family protein [K12340]

Name of this pathway: Cationic antimicrobial peptide (CAMP) resistance - Chitinophaga pollutisoli
KEGG pathway cpol01503
Class: Human Diseases > Drug resistance: antimicrobial

Cationic antimicrobial peptides (CAMPs) play an important role in host defense against microbial infection and are key components of the innate immune response. These are found among all classes of life ranging from prokaryotes to humans. In addition to the natural peptides, thousands of synthetic variants have been produced. CAMPs weaken the integrity of the bacterial inner and outer membranes and subsequently kill bacterial cells. On the other hand, bacteria have developed a number of mechanisms against CAMPs. These resistance mechanisms include decreased affinity to CAMPs by substitution of anionic cell surface constituents with cationic molecules; biosynthesis and crosslinking of cell envelope components; external trapping mechanisms that bind or neutralize the CAMPs by direct secretion of proteins, or the release of CAMPs binding molecules from the host cell surface; membrane efflux pumps; and production of peptidases.
